One CAZy family.
Activities in Family: Hexosyltransferases (EC 2.4.1.-); UDP-Gal galactosyltransferase (EC 2.4.1.-); UDP-Gal:glucoside α-1,3-galactosyltransferase (EC 2.4.1.-); UDP-GalA: homogalacturonan α-1,4-galacturonosyltransferase (EC 2.4.1.-); UDP-Glc: LOS α-1,3-glucosyltransferase (EC 2.4.1.-); UDP-GlcA: inositol phosphorylceramide α-glucuronosyltransferase (EC 2.4.1.-); UDP-GlcA: xylan α-glucuronyltransferase (EC 2.4.1.-); UDP-GlcNAc: α-N-acetylglucosaminyltransferase (EC 2.4.1.-); α-1,3-galactosyltransferase (EC 2.4.1.-); α-glucosyltransferase (EC 2.4.1.-); β-1,3-N-acetylglucosaminyltransferase (EC 2.4.1.-); Chiro-inositol 1-α-galactosyltransferase / fagopyritol synthase (EC 2.4.1.-); UDP-Gal: myo-inositol 3-α-galactosyltransferase (EC 2.4.1.123); [retaining] glycogenin α-glucosyltransferase (EC 2.4.1.186); LPS 3-α-galactosyltransferase (EC 2.4.1.44); UDP-Glc: LPS α-glucosyltransferase (EC 2.4.1.58); UDP-Xyl: β-glucoside α-1,3-xylosyltransferase (EC 2.4.2.-); [inverting] UDP-Xyl: protein O-β-xylosyltransferase (EC 2.4.2.-); [retaining] UDP-Xyl: aDXylp-1,3-aDGlcp-O-Ser α-1,3-xylosyltransferase (EC 2.4.2.62);
Mechanism: Retaining
3D Structure Status: GT-A

Activities (name, then the residues and bonds around the reacting bond, then the reactant):
EC 2.4.1.-: a-glucosyltransferase [aDGlcp 1,X hydroquinone a-1,4-DGlcp]
Characterized enzymes:
α-1,3-glucosyltransferase (WaaO), EC 2.4.1.58 - Escherichia coli F470; GenBank AAC69676.1; UniProt Q9ZIS5
UDP-Glc:(glucosyl) LPS α-1,2-glucosyltransferase (WaaR), EC 2.4.1.58 - Escherichia coli F632; GenBank AAC69652.1; UniProt O68204
UDP-Glc: (galactosyl) LPS α-1,2-glucosyltransferase (WaaJ), EC 2.4.1.58 - Escherichia coli F653; GenBank AAC69663.2; UniProt Q9ZIT6
UDP-Glc:(galactosyl)lipopolysaccharide α-1,2-glucosyltransferase (WaaJ; EDL933_4888), EC 2.4.1.58 - Escherichia coli O157:H7 str. EDL933; GenBank AAG58771.1; UniProt A0A6M7GWQ0, A0A7U8SY08, A0A9Q6ZN64
UDP-Glc:(galactosyl)lipopolysaccharide α-1,2-glucosyltransferase (WaaJ;ECs4502), EC 2.4.1.58 - Escherichia coli O157:H7 str. Sakai; GenBank BAB37925.1; UniProt Q8XDC2
UDP-Glc:(galactosyl) LPS α-1,2-glucosyltransferase (WaaJ;RfaJ;b3626), EC 2.4.1.58 - Escherichia coli str. K-12 substr. MG1655; GenBank AAC76650.1; UniProt P27129
LPS α-1,3-glucosyltransferase (RfaI;WaaO;b3627), EC 2.4.1.- - Escherichia coli str. K-12 substr. MG1655; GenBank AAC76651.1; UniProt P27128
a-(1,2/4)-glucosyltransferase (Rfaj;HP1416), EC 2.4.1.-, 2.4.1.- - Helicobacter pylori 26695; GenBank AAD08459.1; UniProt O25962
α-1,6-glucosyltransferase (RfaJ;HP0159), EC 2.4.1.- - Helicobacter pylori 26695; GenBank AAD07221.1; UniProt O24967
β-1,3-N-acetyl-glucosaminyltransferase (jhp1032), EC 2.4.1.- - Helicobacter pylori J99; GenBank AAD06608.1; UniProt Q9ZKA7
bimodular LPS [galactan I] α-1,3-galactopyranosyltransferase / β-1,3-galactofuranosyltransferase (WbbM;RfbC), EC 2.4.1.- - Klebsiella pneumoniae 01:K20 / 889/50; GenBank AAC98416.1; UniProt Q48484; PDB 6U4B
α-galactosyltransferase (LgtC), EC 2.4.1.- - Neisseria gonorrhoeae F62; GenBank AAA68011.1; UniProt Q50948
UDP-Gal: α-1,4-galactosyltransferase (LgtC), EC 2.4.1.- - Neisseria meningitidis 126E; GenBank AAB48385.1; UniProt P96945, Q93EK7; PDB 1G9R, 1GA8, 1SS9
LPS α-1,2-glucosyltransferase (RfaJ), EC 2.4.1.58 - Salmonella enterica subsp. enterica serovar Typhimurium str. LT2; GenBank AAC16411.1; UniProt P19817
LPS α-1,3-galactosyltransferase RfaI, EC 2.4.1.44 - Salmonella enterica subsp. enterica serovar Typhimurium str. LT2; GenBank AAL22577.1; UniProt P19816
UDP-Gal: α-Glc-PP-lipid α-1,3-galactosyltransferase (WciN), EC 2.4.1.44 - Streptococcus pneumoniae 6B; GenBank AEO88441.1; UniProt G3GFZ0
glycosyltransferase (GlyB;SP1770), EC 2.4.1.- - Streptococcus pneumoniae TIGR4; GenBank AAK75844.1; UniProt A0A0H2URA3, Q97P73
bifunctional UDP-Glc/UDP-Gal: glucosyltransferase-galactosyltransferase (GlyD;SP1767), EC 2.4.1.- - Streptococcus pneumoniae TIGR4; GenBank AAK75842.1; UniProt A0A0H2URB1, Q97P75
UDP-Gal: galactosyltransferase (GlyE;SP1766), EC 2.4.1.- - Streptococcus pneumoniae TIGR4; GenBank AAK75841.1; UniProt A0A0H2URJ6, Q97P76; PDB 5GVV, 5GVW
UDP-GalA: homogalacturonan α-1,4-galacturonosyltransferase (Gaut11; GAUT11; At1g18580/F25I16.8), EC 2.4.1.- - Arabidopsis thaliana; GenBank AAK93644.1
UDP-GlcA: inositol phosphorylceramide α-glucuronosyltransferase (IPUT1; At5g18480), EC 2.4.1.- - Arabidopsis thaliana; GenBank NP_197349.1; UniProt A0A178USM2, Q8GWB7, Q8W118
homogalacturonan α-1,4-galacturonosyltransferase (LGT1;JS36;Gaut1;AtGAUT1;At3g61130/T20K12.30), EC 2.4.1.- - Arabidopsis thaliana; GenBank CAB71043.1; UniProt A0A5S9XMN9, Q94BZ8, Q9LE59, W8PUP8
UDP-GlcA: xylan α-glucuronyltransferase (Gux2;At4g33330), EC 2.4.1.- - Arabidopsis thaliana; GenBank BAC43192.1; UniProt A0A1P8B3D1, A0A1P8B3E0, A0A1P8B3E3, Q8GWW4, Q9SZB0, W8Q2X3
UDP-GlcA: xylan α-glucuronyltransferase (Gux1;PGSIP1;At3g18660), EC 2.4.1.- - Arabidopsis thaliana; GenBank BAB01792.1; UniProt F4J8T8, Q940B5, Q9LSB1, W8Q6S4
myo-inositol 3-α-galactosyltransferase (GS; GolSs1), EC 2.4.1.123 - Brassica napus; GenBank AAD26116.1; UniProt A0ABQ8DQD1, B6ZBV9, D6QSF5, Q9XEJ7
glycogenin α-glucosyltransferase (Gyg-1;Uvt-5;CeGN;CELE_F56B6.4), EC 2.4.1.186 - Caenorhabditis elegans Bristol N2; GenBank NP_741749.1; UniProt H2KYQ5, Q95Q50; PDB 4QLB
glycogenin (Glg1; CKF44_05293; CKF44_004744), EC 2.4.1.186 - Cryptococcus neoformans var. grubii KN99; GenBank AUB24225.1
fagopyritol synthase 1 (FeGolS-1) (fagopyritol B1 synthase), EC 2.4.1.- - Fagopyrum esculentum; GenBank AAM96870.1; UniProt Q7XZ05
fagopyritol synthase 2 (FeGolS-2) (fagopyritol A1/B1 synthase), EC 2.4.1.- - Fagopyrum esculentum; GenBank AAM96868.1; UniProt Q7XZ07
UDP-Gal: glucoside α-1,3-galactosyltransferase (Gat1; PuGat1), EC 2.4.1.- - Globisporangium ultimum DAOM BR144 K3WC47 6MW8[A]
galactinol synthase (GmGolS), EC 2.4.1.123 - Glycine max; GenBank AAM96867.1; UniProt Q7XZ08
UDP-Xyl: β-glucoside α-1,3-xylosyltransferase (GXYLT2;GLT8D4;FLJ10539), EC 2.4.2.- - Homo sapiens; GenBank NP_001073862.1; UniProt A0PJZ3
UDP-Xyl: xyloside α-1,3-xylosyltransferase 1 (XXYLT1; C3ORF21; FLJ35155), EC 2.4.2.62 - Homo sapiens; GenBank BAC11694.1; UniProt B4DVL3, Q8NBI6
glycogenin (Gyg;Gyg1;GYG1), EC 2.4.1.186 - Homo sapiens; GenBank AAH00033.1; UniProt B2R5R5, B4DSX6, D3DNH1, D3DNH2, P46976, Q6FHZ1, Q8N5Y3; PDB 3Q4S, 3QVB, 3RMV, 3RMW, 3T7M, 3T7N, 3T7O, 3U2T, 3U2U, 3U2V, 3U2W, 3U2X, 6EQJ, 6EQL, 7Q0B, 7Q0S, 7Q12, 7Q13, 7ZBN, 8CVX, 8CVY, 8CVZ
glycogenin 2 (Gyg2), EC 2.4.1.186 - Homo sapiens; GenBank AAB84377.1; UniProt A8K8Y1, B3KUV6, O15488; PDB 4UEG, 8Z0A
bifunctional α-1,3-xylosyltransferase / β-1,3-glucuronyltransferase (LARGE; Large1), EC 2.4.2.- - Homo sapiens; GenBank CAA07571.1; UniProt B0QY09, B0QY11, B7Z2I9, B7Z399, B7Z7C3, B7ZB84, B7ZB85, O95461, X5D9N1, X5DR28, X5DRG1, X5DRJ7; PDB 7UI6, 7UI7, 7ZVJ, 9E1T
bifunctional α-1,3-xylosyltransferase / β-1,3-glucuronyltransferase (LARGE2), EC 2.4.2.- - Homo sapiens; GenBank BAC04675.1; UniProt B3KP69, Q8N3Y3, Q8N8Y6, Q8NAK3
UDP-Xyl: β-glucoside α-1,3-xylosyltransferase (GXYLT1;GLT8D3), EC 2.4.2.- - Homo sapiens; GenBank XP_290597.4; UniProt B3KWJ2, Q4G148, Q8IXV1
galactinol synthase (CorF), EC 2.4.1.123 - Medicago sativa; GenBank AAM97493.1; UniProt Q84MZ5
UDP-Xyl: xyloside α-1,3-xylosyltransferase 1 (XXYLT1; MGC:19367), EC 2.4.2.62 - Mus musculus; GenBank AAH31419.1; UniProt Q3U4G3; PDB 4WLG, 4WLM, 4WLZ, 4WM0, 4WMA, 4WMB, 4WMI, 4WMK, 4WN2, 4WNH
glycogenin-1 (Gyg;Gyg1), EC 2.4.1.186 - Mus musculus; GenBank AAH29903.1; UniProt Q3TWR9, Q9R062
glycogenin (GNN;NCU06698.1;7F4.180), EC 2.4.1.186 - Neurospora crassa OR74A; GenBank CAD70922.1; UniProt Q1K740, Q6Q2C8, Q871S1
glycogenin (Gyg), EC 2.4.1.186 - Oryctolagus cuniculus; GenBank AAA31404.1; UniProt P13280; PDB 1LL0, 1LL2, 1LL3, 1ZCT, 1ZCU, 1ZCV, 1ZCY, 1ZDF, 1ZDG, 3USQ, 3USR, 3V8Y, 3V8Z, 3V90, 3V91
xylan α-glucuronyltransferase 1 (Gux1; PtGUX1; PITA_000051208), EC 2.4.1.- - Pinus taeda; GenBank UXL82356.1
glycogenin (Gyg1), EC 2.4.1.186 - Rattus norvegicus; GenBank AAH70944.1; UniProt A6IHC8, O08730
glycogenin (Glg1;YKR058w), EC 2.4.1.186 - Saccharomyces cerevisiae S288c; GenBank AAA91646.1; UniProt P36143
glycogenin (Glg2;YJL137c;J0663, EC 2.4.1.186 - Saccharomyces cerevisiae S288c; GenBank AAA91644.1; UniProt P47011
UDP-GlcNAc: α-N-acetylglucosaminyltransferase (Gnt1;Yor320c), EC 2.4.1.- - Saccharomyces cerevisiae S288c; GenBank CAA62175.1; UniProt Q12096
α-1,3-galactosyltransferase (Gct1; Otg1; SPAC5H10.12c), EC 2.4.1.- - Schizosaccharomyces pombe 972h-; GenBank CAA89962.1; UniProt Q09680
α-1,3-galactosyltransferase (Gct2; Otg2; SPBC4C3.08), EC 2.4.1.- - Schizosaccharomyces pombe 972h-; GenBank CAA16830.1; UniProt O43061
α-1,3-galactosyltransferase (Gct3; Otg3; SPBC4C3.09), EC 2.4.1.- - Schizosaccharomyces pombe 972h-; GenBank CAK8729516.1; UniProt O43062
galactinol synthase (GolS-1), EC 2.4.1.123 - Solanum lycopersicum; GenBank AAL26804.1; UniProt Q947G8
UDP-Gal: glucoside α-1,3-galactosyltransferase (Gat1; TgGat1; TGGT1_310400) (fragment), EC 2.4.1.- - Toxoplasma gondii GT1; GenBank EPR60889.1; UniProt S7W1B4
galactinol synthase 2 (ZmGolS2), EC 2.4.1.123 - Zea mays; GenBank AAQ07249.1; UniProt Q5DVS6
galactinol synthase 1 (ZmGolS1), EC 2.4.1.123 - Zea mays; GenBank AAQ07248.1; UniProt Q5DVS7

Together, these records describe GlycosylTransferase family GT8.